UMP biosynthesis via salvage pathway in Paramesorhizobium salinisoli

Class: Pyrimidine metabolism. Proteins placed by automatic annotation (unreviewed entries).

Sub-pathway: UMP from uracil
Step 1 of 1: uracil phosphoribosyltransferase (EC 2.4.2.9). Genes: upp (DUT91_05010, A0A368K6G2)
  UMP + diphosphate = 5-phospho-alpha-D-ribose 1-diphosphate + uracil [RHEA:13017]
